# Non-homologous end-joining - Panacibacter ginsenosidivorans
KEGG pathway pgin03450
Organism: Panacibacter ginsenosidivorans (Prokaryotes > Bacteria > Bacteroidota > Panacibacter)
Derived from the reference map by orthology, which does not show that the pathway is active here.
Class: Genetic Information Processing > Replication and repair

## Genes
* FRZ67_07575: Ku protein [K10979]
* ligD (FRZ67_07570): DNA ligase D [K01971; EC 6.5.1.1]
